Organism: Coprinopsis cinerea okayama7#130. Proteins placed by automatic annotation (unreviewed entries).

Member. Genes: CC1G_06090 (A8PA44)
  ATP + H2O = ADP + phosphate + H(+) [RHEA:13065]

Pathway: polypeptide chain elongation (protein biosynthesis) in Coprinopsis cinerea okayama7#130.
